One subsystem of KBase model GCF_000828815.1, a genome-scale metabolic model of Candidatus Tachikawaea gelatinosa: 8 reactions and 8 genes.
The model file names no subsystems; reactions are grouped by the subsystem or pathway that their identifiers have in BiGG, VMH, KEGG or MetaCyc, so a group may be only a fragment of its pathway.

1. sedoheptulose-7-phosphate:D-glyceraldehyde-3-phosphate glyceronetransferase, EC 2.2.1.2
   Glyceraldehyde3-phosphate + Sedoheptulose7-phosphate ⇌ D-fructose-6-phosphate + D-Erythrose4-phosphate  (cytosol)
   Genes: TGUWTKB_RS02980

2. Sedoheptulose-7-phosphate:D-glyceraldehyde-3-phosphate glycolaldehyde transferase, EC 2.2.1.1
   Glyceraldehyde3-phosphate + Sedoheptulose7-phosphate ⇌ ribose-5-phosphate + D-Xylulose5-phosphate  (cytosol)
   Genes: TGUWTKB_RS02285

3. D-ribose-5-phosphate aldose-ketose-isomerase, EC 5.3.1.6
   ribose-5-phosphate ⇌ D-Ribulose5-phosphate  (cytosol)
   Genes: TGUWTKB_RS02270

4. D-Ribulose-5-phosphate 3-epimerase, EC 5.1.3.1
   D-Ribulose5-phosphate ⇌ D-Xylulose5-phosphate  (cytosol)
   Genes: TGUWTKB_RS01655

5. ATP:D-ribose-5-phosphate diphosphotransferase, EC 2.7.6.1
   ATP + ribose-5-phosphate ⇌ AMP + H+ + PRPP  (cytosol)
   Genes: TGUWTKB_RS01960

6. beta-D-Glucose-6-phosphate:NADP+ 1-oxoreductase, EC 1.1.1.49
   NADP + beta-D-Glucose 6-phosphate ⇌ NADPH + H+ + 6-phospho-D-glucono-1-5-lactone  (cytosol)
   Genes: TGUWTKB_RS02450

7. 6-Phospho-D-glucono-1,5-lactone lactonohydrolase, EC 3.1.1.31
   H2O + 6-phospho-D-glucono-1-5-lactone → H+ + 6-Phospho-D-gluconate  (cytosol)
   Genes: TGUWTKB_RS00820

8. 6-Phospho-D-gluconate:NADP+ 2-oxidoreductase (decarboxylating), EC 1.1.1.351, 1.1.1.44
   NADP + 6-Phospho-D-gluconate → NADPH + CO2 + D-Ribulose5-phosphate  (cytosol)
   Genes: TGUWTKB_RS02105

Subsystem: Pentose phosphate pathway